Pathway: Base excision repair - Bordetella flabilis
KEGG pathway bfz03410
Organism: Bordetella flabilis (Prokaryotes > Bacteria > Betaproteobacteria > Bordetella)
The steps and any description are KEGG's general ones. This genome's genes are matched to them by orthology.
Class: Genetic Information Processing > Replication and repair

Base excision repair (BER) is the predominant DNA damage repair pathway for the processing of small base lesions, derived from oxidation and alkylation damages. BER is normally defined as DNA repair initiated by lesion-specific DNA glycosylases and completed by either of the two sub-pathways: short-patch BER where only one nucleotide is replaced and long-patch BER where 2-13 nucleotides are replaced. Each sub-pathway of BER relies on the formation of protein complexes that assemble at the site of the DNA lesion and facilitate repair in a coordinated fashion. This process of complex formation appears to provide an increase in specificity and efficiency to the BER pathway, thereby facilitating the maintenance of genome integrity by preventing the accumulation of highly toxic repair intermediates.

Genes
* BAU07_18380: endonuclease III [K10773; EC 3.2.2.-, 4.2.99.18]
* BAU07_24540: uracil-DNA glycosylase [K03648; EC 3.2.2.27]
* BAU07_23260: A/G-specific adenine glycosylase [K03575; EC 3.2.2.31]
* BAU07_09185: 3-methyladenine DNA glycosylase [K03652; EC 3.2.2.21]
* BAU07_02765: DNA-formamidopyrimidine glycosylase [K10563; EC 3.2.2.23, 4.2.99.18]
* BAU07_19235: DNA-3-methyladenine glycosylase [K01247; EC 3.2.2.21]
* BAU07_10755: 3-methyladenine DNA glycosylase [K01246; EC 3.2.2.20]
* BAU07_23960: 3-methyladenine DNA glycosylase [K01246; EC 3.2.2.20]
* BAU07_00115: hydroxyacid dehydrogenase [K21929; EC 3.2.2.27]
* BAU07_03985: uracil-DNA glycosylase [K21929; EC 3.2.2.27]
* BAU07_07695: hypothetical protein [K21929; EC 3.2.2.27]
* BAU07_04515: exodeoxyribonuclease III [K01142; EC 3.1.11.2]
* BAU07_15655: exodeoxyribonuclease III [K01142; EC 3.1.11.2]
* BAU07_23310: exodeoxyribonuclease III [K01142; EC 3.1.11.2]
* BAU07_08860: DNA polymerase I [K02335; EC 2.7.7.7]
* BAU07_10200: single-stranded-DNA-specific exonuclease RecJ [K07462; EC 3.1.-.-]
* ligA (BAU07_07715): DNA ligase (NAD(+)) LigA [K01972; EC 6.5.1.2]
